Methylglyoxal degradation in Sphingopyxis fribergensis

Class: Secondary metabolite metabolism. Proteins placed by automatic annotation (unreviewed entries).

Sub-pathway: (R)-lactate from methylglyoxal
Step 2 of 2: hydroxyacylglutathione hydrolase (EC 3.1.2.6). Genes: gloB (SKP52_05100, A0A0A7PJ24)
  an S-(2-hydroxyacyl)glutathione + H2O = a 2-hydroxy carboxylate + glutathione + H(+) [RHEA:21864]
